Organism: Corynebacterium testudinoris. Proteins placed by automatic annotation (unreviewed entries).

Sub-pathway: L-serine from 3-phospho-D-glycerate
Step 1 of 3: phosphoglycerate dehydrogenase (EC 1.1.1.95); 2-oxoglutarate reductase (EC 1.1.1.399). Genes: serA (CTEST_05665, A0A0G3H598)
  (2R)-3-phosphoglycerate + NAD(+) = 3-phosphooxypyruvate + NADH + H(+) [RHEA:12641]
  (R)-2-hydroxyglutarate + NAD(+) = 2-oxoglutarate + NADH + H(+) [RHEA:49612]
Step 2 of 3: phosphoserine transaminase (EC 2.6.1.52). Genes: serC (CTEST_03545, A0A0G3H454)
  O-phospho-L-serine + 2-oxoglutarate = 3-phosphooxypyruvate + L-glutamate [RHEA:14329]
  4-(phosphooxy)-L-threonine + 2-oxoglutarate = (R)-3-hydroxy-2-oxo-4-phosphooxybutanoate + L-glutamate [RHEA:16573]
Step 3 of 3: phosphoserine phosphatase (EC 3.1.3.3). Genes: serB (CTEST_10795, A0A0G3HEH5)
  O-phospho-L-serine + H2O = L-serine + phosphate [RHEA:21208]
  O-phospho-D-serine + H2O = D-serine + phosphate [RHEA:24873]

Pathway: L-serine biosynthesis (amino-acid biosynthesis) in Corynebacterium testudinoris.
